Organism: Sphingobacterium phlebotomi. Proteins placed by automatic annotation (unreviewed entries).

Sub-pathway: protein N(6)-(lipoyl)lysine from octanoyl-[acyl-carrier-protein]
Step 1 of 2: lipoyl(octanoyl) transferase (EC 2.3.1.181). Genes: lipB (FXV77_07700, A0A5D4H8P0)
  octanoyl-[ACP] + L-lysyl-[protein] = N(6)-octanoyl-L-lysyl-[protein] + holo-[ACP] + H(+) [RHEA:17665]
Step 2 of 2: lipoyl synthase (EC 2.8.1.8). Genes: lipA (FXV77_16625, A0A5D4GZ24)
  [[Fe-S] cluster scaffold protein carrying a second [4Fe-4S](2+) cluster] + N(6)-octanoyl-L-lysyl-[protein] + 2 oxidized [2Fe-2S]-[ferredoxin] + 2 S-adenosyl-L-methionine + 4 H(+) = [[Fe-S] cluster scaffold protein] + N(6)-[(R)-dihydrolipoyl]-L-lysyl-[protein] + 4 Fe(3+) + 2 hydrogen sulfide + 2 5'-deoxyadenosine + 2 L-methionine + 2 reduced [2Fe-2S]-[ferredoxin] [RHEA:16585]

Pathway: protein lipoylation via endogenous pathway (protein modification) in Sphingobacterium phlebotomi.
